D-ribose degradation in Priestia aryabhattai

Class: Carbohydrate metabolism. Proteins placed by automatic annotation (unreviewed entries).

Sub-pathway: D-ribose 5-phosphate from beta-D-ribopyranose
Step 1 of 2: D-ribose pyranase (EC 5.4.99.62). Genes: rbsD (HNP21_002286, A0A2C5HMK7)
  beta-D-ribopyranose = beta-D-ribofuranose [RHEA:25432]
Step 2 of 2: ribokinase (EC 2.7.1.15). Genes: rbsK (HNP21_002285, A0A7W3NA45)
  D-ribose + ATP = D-ribose 5-phosphate + ADP + H(+) [RHEA:13697]
